Organism: Calidithermus roseus. Proteins placed by automatic annotation (unreviewed entries).

Sub-pathway: L-serine from 3-phospho-D-glycerate
Step 1 of 3: phosphoglycerate dehydrogenase (EC 1.1.1.95); 2-oxoglutarate reductase (EC 1.1.1.399). Genes: serA (Mrose_00070, A0A399F220)
  (2R)-3-phosphoglycerate + NAD(+) = 3-phosphooxypyruvate + NADH + H(+) [RHEA:12641]
  (R)-2-hydroxyglutarate + NAD(+) = 2-oxoglutarate + NADH + H(+) [RHEA:49612]

Pathway: L-serine biosynthesis (amino-acid biosynthesis) in Calidithermus roseus.
